A KEGG organism pathway
Organism: Ilumatobacter coccineus (Prokaryotes > Bacteria > Actinomycetota > Ilumatobacter)
Projected from a reference pathway through KEGG orthologs, so not all of it need apply to this organism.
Only part of this genome's gene assignments is listed here.

[Reaction sequence 1 (genes listed for only part of it)]
1. Acetyl-CoA => Pyruvate. Reaction R01196 or R10866.
2. Pyruvate => Phosphoenolpyruvate. ATP + Pyruvate + Orthophosphate <=> AMP + Phosphoenolpyruvate + Diphosphate (R00206, EC 2.7.9.1). Catalysed by pyruvate, orthophosphate dikinase: ppdK (YM304_22750).
3. Phosphoenolpyruvate => Oxaloacetate. Orthophosphate + Oxaloacetate <=> H2O + Phosphoenolpyruvate + CO2 (R00345, EC 4.1.1.31). Catalysed by phosphoenolpyruvate carboxylase: ppc (YM304_18890).
4. Oxaloacetate => (S)-Malate. (S)-Malate + NAD+ <=> Oxaloacetate + NADH + H+ (R00342, EC 1.1.1.37). Catalysed by malate dehydrogenase: mdh (YM304_07280).
5. (S)-Malate <=> Fumarate. (S)-Malate <=> Fumarate + H2O (R01082, EC 4.2.1.2). Catalysed by fumarate hydratase, class II: fumC (YM304_06050).
6. Fumarate <=> Succinate. Quinone + Succinate <=> Hydroquinone + Fumarate (R02164, EC 1.3.5.1). Catalysed by succinate dehydrogenase flavoprotein subunit: sdhA (YM304_07480); succinate dehydrogenase iron-sulfur subunit: sdhB (YM304_07490); succinate dehydrogenase cytochrome b subunit: sdhC (YM304_07470).
7. Succinate => Succinyl-CoA. ATP + Succinate + CoA <=> ADP + Orthophosphate + Succinyl-CoA (R00405, EC 6.2.1.5). Catalysed by succinyl-CoA synthetase alpha subunit: sucD (YM304_36090); succinyl-CoA synthetase beta subunit: sucC (YM304_36100).
8. Succinyl-CoA => 2-Oxoglutarate. Reaction R01197.
9. 2-Oxoglutarate => Isocitrate. Isocitrate + NADP+ <=> 2-Oxoglutarate + CO2 + NADPH + H+ (R00267, EC 1.1.1.42). Catalysed by isocitrate dehydrogenase: icd (YM304_21210).
10. Isocitrate => cis-Aconitate. Isocitrate <=> cis-Aconitate + H2O (R01900, EC 4.2.1.3). Catalysed by aconitate hydratase A / 2-methylisocitrate dehydratase: acnA (YM304_24390).
11. cis-Aconitate => Citrate. Citrate <=> cis-Aconitate + H2O (R01325, EC 4.2.1.3). Catalysed by aconitate hydratase A / 2-methylisocitrate dehydratase: acnA.
12. Citrate => (3S)-Citryl-CoA. Reaction R01322.
13. (3S)-Citryl-CoA => Oxaloacetate + Acetyl-CoA. Reaction R00354.

[Further reactions]
(R)-Methylmalonyl-CoA <=> Succinyl-CoA (R00833, EC 5.4.99.2). Catalysed by methylmalonyl-CoA mutase, N-terminal domain: icmA (YM304_16690), icmA (YM304_28970); methylmalonyl-CoA mutase, C-terminal domain: icmB (YM304_30600), icmB (YM304_36110).
Acetoacetyl-CoA => Acetyl-CoA. 2 Acetyl-CoA <=> CoA + Acetoacetyl-CoA (R00238, EC 2.3.1.9). Catalysed by acetyl-CoA C-acetyltransferase: YM304_01800, YM304_10530, YM304_12210, YM304_13480, YM304_15410, YM304_32270, YM304_37130.
Formate + Tetrahydrofolate => 10-Formyltetrahydrofolate. Tetrahydrofolate + Formate + ATP <=> ADP + Orthophosphate + 10-Formyltetrahydrofolate (R00943, EC 6.3.4.3). Catalysed by formate--tetrahydrofolate ligase: fhs (YM304_36620).
10-Formyltetrahydrofolate => 5,10-Methenyltetrahydrofolate. 5,10-Methenyltetrahydrofolate + H2O <=> 10-Formyltetrahydrofolate + H+ (R01655, EC 3.5.4.9). Catalysed by methylenetetrahydrofolate dehydrogenase (NADP+) / methenyltetrahydrofolate cyclohydrolase: folD (YM304_33540).
5,10-Methenyltetrahydrofolate => 5,10-Methylenetetrahydrofolate. 5,10-Methylenetetrahydrofolate + NADP+ <=> 5,10-Methenyltetrahydrofolate + NADPH (R01220, EC 1.5.1.5). Catalysed by methylenetetrahydrofolate dehydrogenase (NADP+) / methenyltetrahydrofolate cyclohydrolase: folD.
5,10-Methylenetetrahydrofolate => 5-Methyltetrahydrofolate. 5-Methyltetrahydrofolate + NAD+ <=> 5,10-Methylenetetrahydrofolate + NADH + H+ (R07168, EC 1.5.1.54). Catalysed by methylenetetrahydrofolate reductase (NADH): metF (YM304_07250).

This pathway is Carbon fixation pathways in prokaryotes - Ilumatobacter coccineus.
KEGG pathway aym00720
Class: Metabolism > Energy metabolism
